Pathway: Fluorobenzoate degradation - Pseudonocardia sp. EC080619-01
KEGG pathway pecq00364
Organism: Pseudonocardia sp. EC080619-01 (Prokaryotes > Bacteria > Actinomycetota > Pseudonocardia)
Derived from the reference map by orthology, which does not show that the pathway is active here.
Class: Metabolism > Xenobiotics biodegradation and metabolism

Reactions
- 2-Bromomaleylacetate => 2-Maleylacetate. 2-Bromomaleylacetate + NADH + H+ <=> 2-Maleylacetate + NAD+ + Bromide (R07781, EC 1.3.1.32). Catalysed by maleylacetate reductase: AD017_04165.
- Bromoxynil => 3,5-Dibromo-4-hydroxybenzamide. Bromoxynil + H2O <=> 3,5-Dibromo-4-hydroxybenzamide (R07780, EC 4.2.1.84). Catalysed by nitrile hydratase subunit alpha: AD017_09655, AD017_21890, AD017_26970; nitrile hydratase subunit beta: AD017_09660, AD017_21885, AD017_26965.
- 2-Fluorobenzoate => 2-Fluorocyclohexadiene-cis,cis-1,2-diol-1-carboxylate. 2-Fluorobenzoate + NADH + H+ + Oxygen <=> 2-Fluorocyclohexadiene-cis,cis-1,2-diol-1-carboxylate + NAD+ (R08100, EC 1.14.12.10). Catalysed by benzoate/toluate 1,2-dioxygenase subunit alpha: AD017_00305; benzoate/toluate 1,2-dioxygenase subunit beta: AD017_00300; benzoate/toluate 1,2-dioxygenase reductase component: AD017_00295.
- 2-Fluorobenzoate => 6-Fluorocyclohexadiene-cis,cis-1,2-diol-1-carboxylate. 2-Fluorobenzoate + NADH + H+ + Oxygen <=> 6-Fluorocyclohexadiene-cis,cis-1,2-diol-1-carboxylate + NAD+ (R08101, EC 1.14.12.10). Catalysed by benzoate/toluate 1,2-dioxygenase subunit alpha: AD017_00305; benzoate/toluate 1,2-dioxygenase subunit beta: AD017_00300; benzoate/toluate 1,2-dioxygenase reductase component: AD017_00295.
- 3-Fluorocatechol => 2-Fluoro-cis,cis-muconate. 3-Fluorocatechol + Oxygen <=> 2-Fluoro-cis,cis-muconate (R08114, EC 1.13.11.1). Catalysed by catechol 1,2-dioxygenase: AD017_00320.
- 5-Fluoromuconolactone => 2-Maleylacetate. 5-Fluoromuconolactone + H2O <=> 2-Maleylacetate + Hydrofluoric acid (R08120, EC 3.1.1.45). Catalysed by carboxymethylenebutenolidase: AD017_02480.
- 4-Fluorocatechol => 3-Fluoro-cis,cis-muconate. 4-Fluorocatechol + Oxygen <=> 3-Fluoro-cis,cis-muconate (R08115, EC 1.13.11.1). Catalysed by catechol 1,2-dioxygenase: AD017_00320.
- 4-Fluoromuconolactone => 2-Maleylacetate. 4-Fluoromuconolactone + H2O <=> 2-Maleylacetate + Hydrofluoric acid (R08121, EC 3.1.1.45). Catalysed by carboxymethylenebutenolidase: AD017_02480.
- 3-Fluorobenzoate => 3-Fluorocyclohexadiene-cis,cis-1,2-diol-1-carboxylate. 3-Fluorobenzoate + NADH + Oxygen + H+ <=> 3-Fluorocyclohexadiene-cis,cis-1,2-diol-1-carboxylate + NAD+ (R08108, EC 1.14.12.10). Catalysed by benzoate/toluate 1,2-dioxygenase subunit alpha: AD017_00305; benzoate/toluate 1,2-dioxygenase subunit beta: AD017_00300; benzoate/toluate 1,2-dioxygenase reductase component: AD017_00295.
- 3-Fluorobenzoate => 5-Fluorocyclohexadiene-cis,cis-1,2-diol-1-carboxylate. 3-Fluorobenzoate + NADH + H+ + Oxygen <=> 5-Fluorocyclohexadiene-cis,cis-1,2-diol-1-carboxylate + NAD+ (R08109, EC 1.14.12.10). Catalysed by benzoate/toluate 1,2-dioxygenase subunit alpha: AD017_00305; benzoate/toluate 1,2-dioxygenase subunit beta: AD017_00300; benzoate/toluate 1,2-dioxygenase reductase component: AD017_00295.
- 4-Fluorobenzoate => 4-Fluorocyclohexadiene-cis,cis-1,2-diol-1-carboxylate. 4-Fluorobenzoate + NADH + H+ + Oxygen <=> 4-Fluorocyclohexadiene-cis,cis-1,2-diol-1-carboxylate + NAD+ (R08110, EC 1.14.12.10). Catalysed by benzoate/toluate 1,2-dioxygenase subunit alpha: AD017_00305; benzoate/toluate 1,2-dioxygenase subunit beta: AD017_00300; benzoate/toluate 1,2-dioxygenase reductase component: AD017_00295.
